MapMan bin: RNA processing > RNA modification > tRNA methylation > TRM7-TRM732/TRM734 tRNA cytidine/guanosine-methyltransferase complex > component TRM7
Species: Elaeis guineensis
Database: MapMan bin assignment (PLAZA 5.0)
Identifier: 16.5.7.2.1
Parent bin: RNA processing > RNA modification > tRNA methylation > TRM7-TRM732/TRM734 tRNA cytidine/guanosine-methyltransferase complex

Genes assigned to this bin (1):
- p5.00_sc01569_p0002
